One subsystem of EMBL GEMs Chlamydia trachomatis D UW 3 CX, a genome-scale metabolic model of Chlamydia trachomatis D UW 3 CX: 10 reactions and 4 genes.
The model file names no subsystems; reactions are grouped by the subsystem or pathway that their identifiers have in BiGG, VMH, KEGG or MetaCyc, so a group may be only a fragment of its pathway.

reaction | equation | compartment | EC | gene rule | PMID
Aspartate kinase | L-Aspartate + ATP <-> 4-Phospho-L-aspartate + ADP | cytosol | 2.7.2.4 | NP_219871.1 | -
L-allo-threonine dehydrogenase | L-Allo-threonine + NADP+ <-> L-2-Amino-3-oxobutanoate + H+ + NADPH | cytosol | 1.1.1.381 | - | -
Dihydrodipicolinate synthase | L-Aspartate 4-semialdehyde + Pyruvate -> 2,3-Dihydrodipicolinate + H+ + 2 H2O | cytosol | - | NP_219870.1 | -
Dihydrodipicolinate reductase (NADPH) | 2,3-Dihydrodipicolinate + H+ + NADPH -> NADP+ + 2,3,4,5-Tetrahydrodipicolinate | cytosol | 1.3.1.26 | NP_219873.1 | -
Tetrahydrodipicolinate succinylase | H2O + Succinyl-CoA + 2,3,4,5-Tetrahydrodipicolinate -> CoA + N-Succinyl-2-L-amino-6-oxoheptanedioate | cytosol | 2.3.1.117 | - | -
Succinyldiaminopimelate transaminase | 2-Oxoglutarate + N-Succinyl-LL-2,6-diaminoheptanedioate <-> L-Glutamate + N-Succinyl-2-L-amino-6-oxoheptanedioate | cytosol | 2.6.1.17 | - | -
Homoserine kinase | ATP + L-Homoserine -> ADP + H+ + O-Phospho-L-homoserine | cytosol | 2.7.1.39 | - | -
Threonine synthase | H2O + O-Phospho-L-homoserine -> Phosphate + L-Threonine | cytosol | 4.2.3.1 | - | -
Succinyl-diaminopimelate desuccinylase | H2O + N-Succinyl-LL-2,6-diaminoheptanedioate -> LL-2,6-Diaminoheptanedioate + Succinate | cytosol | 3.5.1.18 | - | -
Diaminopimelate epimerase | LL-2,6-Diaminoheptanedioate <-> Meso-2,6-Diaminoheptanedioate | cytosol | 5.1.1.7 | NP_219942.1 | -

Genes: NP_219871.1, NP_219942.1, NP_219873.1, NP_219870.1

Subsystem: Threonine and Lysine Metabolism